Pathway: Nicotinate and nicotinamide metabolism - Mycoplasmopsis anatis
KEGG pathway mani00760
Organism: Mycoplasmopsis anatis (Prokaryotes > Bacteria > Mycoplasmatota > Mycoplasmopsis)
Genes are placed on KEGG's reference pathway by orthology. The organism may not use every step.
Only part of this genome's gene assignments is listed here.
Class: Metabolism > Metabolism of cofactors and vitamins

## Reactions
Nicotinate D-ribonucleotide <=> Deamino-NAD+. ATP + Nicotinate D-ribonucleotide <=> Diphosphate + Deamino-NAD+ (R03005, EC 2.7.7.18). Catalysed by nicotinate-nucleotide adenylyltransferase: nadD (DP067_03960).
Deamino-NAD+ => NAD+. ATP + Deamino-NAD+ + Ammonia <=> AMP + Diphosphate + NAD+ (R00189, EC 6.3.1.5). Catalysed by NAD+ synthase: nadE (DP067_00835).
Nicotinate D-ribonucleoside <=> Nicotinate. Nicotinate D-ribonucleoside + Orthophosphate <=> Nicotinate + alpha-D-Ribose 1-phosphate + H+ (R02295, EC 2.4.2.1). Catalysed by purine-nucleoside phosphorylase: deoD (DP067_00940).
Nicotinamide D-ribonucleotide <=> NAD+. ATP + Nicotinamide D-ribonucleotide <=> Diphosphate + NAD+ (R00137, EC 2.7.7.18). Catalysed by nicotinate-nucleotide adenylyltransferase: nadD.
Nicotinamide-beta-riboside <=> Nicotinamide. Nicotinamide-beta-riboside + Orthophosphate <=> Nicotinamide + alpha-D-Ribose 1-phosphate (R02294, EC 2.4.2.1). Catalysed by purine-nucleoside phosphorylase: deoD.
